Pathway: Phosphotransferase system (PTS) - Desulforapulum autotrophicum
KEGG pathway dat02060
Organism: Desulforapulum autotrophicum (Prokaryotes > Bacteria > Thermodesulfobacteriota > Desulforapulum)
Projected from a reference pathway through KEGG orthologs, so not all of it need apply to this organism.
Class: Environmental Information Processing > Membrane transport

The phosphoenolpyruvate (PEP)-dependent phosphotransferase system (PTS) is a major mechanism used by bacteria for uptake of carbohydrates, particularly hexoses, hexitols, and disaccharides, where the source of energy is from PEP. The PTS consists of two general components, enzyme I (EI) and histidine phosphocarrier protein (HPr), and of membrane-bound sugar specific permeases (enzymes II). Each enzyme II (EII) complex consists of one or two hydrophobic integral membrane domains (domains C and D) and two hydrophilic domains (domains A and B). EII complexes may exist as distinct proteins or as a single multidomain protein. The PTS catalyzes the uptake of carbohydrates and their conversion into their respective phosphoesters during transport. There are four successive phosphoryl transfers in the PTS. Initial autophosphorylation of EI, using PEP as a substrate, is followed by transfer of the phosphoryl group from EI to HPr. EIIA catalyzes the self-phosphoryl transfer from HPr after which the phosphoryl group is transferred to histidine or cysteine residues of EIIB. The sugar is transported through the membrane-bound EIIC and is phosphorylated by the appropriate sugar-specific EIIB.

Interactions and regulation (reference wiring, genes placed by orthology)
Key: -> activation, -| inhibition, => induced expression, =| repressed expression, --- binding, -+- dissociation, ..> indirect effect, -/- lost interaction, ... state change.
ptsA1/ptsA2 -> ptsH (phosphorylation)
ptsH -> mtp; manX (phosphorylation)
manX is linked to D-Mannose 6-phosphate (relation type not given)
mtp is linked to D-Mannitol 1-phosphate (relation type not given)
D-Mannose is linked to manX (relation type not given)
Nitrogen is linked to ptsN1/ptsN2 (relation type not given)
Mannitol is linked to mtp (relation type not given)

Genes
ptsA1 (HRM2_01830): PtsA1 [K08483; EC 2.7.3.9]
ptsA2 (HRM2_19030): PtsA2 [K08483; EC 2.7.3.9]
ptsH (HRM2_19020): PtsH [K02784]
mtp (HRM2_08670): Mtp [K02800; EC 2.7.1.197]
manX (HRM2_27910): ManX [K02793; EC 2.7.1.191]
pdp (HRM2_44960): Pdp [K08484; EC 2.7.3.9]
ptsN1 (HRM2_16390): PtsN1 [K02806; EC 2.7.1.-]
ptsN2 (HRM2_27890): PtsN2 [K02806; EC 2.7.1.-]
